Biotin biosynthesis in Rhodovastum atsumiense G2-11

Genome GCF_937425535.1 (Alphaproteobacteria); 6 of 8 orthologous groups present.

- UbiE, Ubiquinone/menaquinone biosynthesis C-methylase UbiE/MenG (COG2226): NBY65_RS00860 (WP_150040983.1, 266 aa), NBY65_RS00975 (WP_150041005.1, 277 aa), NBY65_RS03485 (WP_150044800.1, 265 aa), NBY65_RS05250 (WP_239002620.1, 255 aa), NBY65_RS06240 (WP_150038224.1, 338 aa), NBY65_RS07925 (WP_150040488.1, 261 aa), NBY65_RS08940 (WP_150045442.1, 253 aa), NBY65_RS09200 (WP_150039882.1, 199 aa), NBY65_RS09575 (WP_150039692.1, 221 aa), NBY65_RS10620 (WP_150044885.1, 253 aa), NBY65_RS12675 (WP_150040416.1, 287 aa), NBY65_RS15150 (WP_150043745.1, 347 aa), NBY65_RS15875 (WP_150039254.1, 254 aa), NBY65_RS16445 (WP_162530646.1, 297 aa), NBY65_RS16580 (WP_150042084.1, 268 aa), NBY65_RS16845 (WP_150042687.1, 230 aa), NBY65_RS19185 (WP_162530493.1, 281 aa), NBY65_RS19375 (WP_150040212.1, 234 aa), NBY65_RS20150 (WP_162530717.1, 300 aa), NBY65_RS23570 (WP_150040809.1, 245 aa), NBY65_RS24435 (WP_150040913.1, 289 aa), NBY65_RS25865 (WP_150041297.1, 267 aa), NBY65_RS26155 (WP_150042212.1, 238 aa), NBY65_RS26830 (WP_162530800.1, 276 aa), NBY65_RS28470 (WP_150043467.1, 324 aa)
- CypX, Cytochrome P450 (COG2124; EC 1.14.14.46): NBY65_RS04815 (WP_150039454.1, 408 aa), NBY65_RS27485 (WP_150038748.1, 482 aa)
- BioF, 7-keto-8-aminopelargonate synthetase (COG0156; EC 2.3.1.47): NBY65_RS11365 (WP_150040124.1, 403 aa)
- BioA, Adenosylmethionine-8-amino-7-oxononanoate aminotransferase (COG0161; EC 2.6.1.62): NBY65_RS26725 (WP_150043008.1, 440 aa), NBY65_RS27465 (WP_150038740.1, 467 aa), NBY65_RS28680 (WP_150045729.1, 458 aa)
- BioB, Biotin synthase (COG0502; EC 2.8.1.6): NBY65_RS24700 (WP_162530545.1, 346 aa)
- BirA2, Biotin-protein ligase (COG0340; EC 6.3.4.15): NBY65_RS22885 (WP_150044568.1, 284 aa), NBY65_RS27955 (WP_150038861.1, 252 aa)
Not found in this genome: BioW (COG1424), BioD (COG0132)
